# LOC105177766 targets

Organism: Sesamum indicum
Source: PlantRegMap
Method: promoter motif matches that lie in conserved elements or pass the FunTFBS conservation filter

Targets with a functional binding site (FunTFBS) (2):
LOC105172770, LOC105179546

Targets with a motif in a conserved element (6):
LOC105159734, LOC105160263, LOC105166912, LOC105170655, LOC105173323, LOC105179478

Product: transcription factor MYB44
